# Protein biosynthesis > ribosome biogenesis > large ribosomal subunit (LSU) > LSU processome > pre-60S ribosomal subunit nuclear assembly > assembly factor (NOP4)

Organism: Lotus japonicus
Source: MapMan bin assignment (PLAZA 5.0)

Genes assigned to this bin (1):
- Lj1g0020880

Identifier: 17.1.2.2.1.2
Parent bin: Protein biosynthesis > ribosome biogenesis > large ribosomal subunit (LSU) > LSU processome > pre-60S ribosomal subunit nuclear assembly
